Phenylacetate degradation in Thauera chlorobenzoica

Class: Aromatic compound metabolism. Proteins placed by automatic annotation (unreviewed entries).

Member: phenylacetate--CoA ligase (EC 6.2.1.30). Genes: Tchl_2131 (A0A1H5S4C0), Tchl_2100 (A0A1H5S8Y4)
  2-phenylacetate + ATP + CoA = phenylacetyl-CoA + AMP + diphosphate [RHEA:20956]
